Organism: Ostreococcus lucimarinus
Source: MapMan bin assignment (Mercator4 X4, Ensembl Plants 39)

LSm1 component (1):
- OSTLU_39384 (predicted protein)

LSm2 component (1):
- OSTLU_28777 (predicted protein)

LSm3 component (1):
OSTLU_43771

LSm4 component (1):
- OSTLU_12601 (hypothetical protein)

LSm5 component (1):
OSTLU_32713

LSm7 component (1):
OSTLU_42488

LSm8 component (1):
OSTLU_32889

MapMan bin: RNA processing > RNA splicing > U6-associated LSm accessory ribonucleoprotein complex
Identifier: 16.4.3
Parent bin: RNA processing > RNA splicing
Child terms with annotated genes: RNA processing > RNA splicing > U6-associated LSm accessory ribonucleoprotein complex > LSm1 component (1); RNA processing > RNA splicing > U6-associated LSm accessory ribonucleoprotein complex > LSm2 component (1); RNA processing > RNA splicing > U6-associated LSm accessory ribonucleoprotein complex > LSm3 component (1); RNA processing > RNA splicing > U6-associated LSm accessory ribonucleoprotein complex > LSm4 component (1); RNA processing > RNA splicing > U6-associated LSm accessory ribonucleoprotein complex > LSm5 component (1); RNA processing > RNA splicing > U6-associated LSm accessory ribonucleoprotein complex > LSm7 component (1); RNA processing > RNA splicing > U6-associated LSm accessory ribonucleoprotein complex > LSm8 component (1)
